Galactose metabolism - Nitrosopumilus oxyclinae
KEGG pathway nox00052
Organism: Nitrosopumilus oxyclinae (Prokaryotes > Archaea > Nitrososphaerota > Nitrosopumilus)
Derived from the reference map by orthology, which does not show that the pathway is active here.
Class: Metabolism > Carbohydrate metabolism

Galactose degradation, Leloir pathway, galactose => alpha-D-glucose-1P (module M00632, partly present)
Step 1: D-Galactose => alpha-D-Galactose. Reaction R10619. No gene is listed for this step.
Step 2: alpha-D-Galactose => alpha-D-Galactose 1-phosphate. Reaction R01092. No gene is listed for this step.
Step 3: alpha-D-Galactose 1-phosphate + UDP-glucose <=> UDP-alpha-D-galactose + D-Glucose 1-phosphate. UDP-glucose + alpha-D-Galactose 1-phosphate <=> D-Glucose 1-phosphate + UDP-alpha-D-galactose (R00955, EC 2.7.7.12). Catalysed by UDPglucose--hexose-1-phosphate uridylyltransferase: C5F49_02940.
Step 4: UDP-alpha-D-galactose <=> UDP-glucose. UDP-glucose <=> UDP-alpha-D-galactose (R00291, EC 5.1.3.2). Catalysed by UDP-glucose 4-epimerase: C5F49_00770.

Further reactions
  D-Glucose 1-phosphate <=> alpha-D-Glucose 6-phosphate (R00959, EC 5.4.2.2). Catalysed by phosphomannomutase / phosphoglucomutase: glmM (C5F49_01095).
